Dimethylallyl diphosphate biosynthesis in Antarctobacter heliothermus

Class: Isoprenoid biosynthesis. Proteins placed by automatic annotation (unreviewed entries).

Sub-pathway: dimethylallyl diphosphate from (2E)-4-hydroxy-3-methylbutenyl diphosphate
Step 1 of 1: 4-hydroxy-3-methylbut-2-enyl diphosphate reductase (EC 1.17.7.4). Genes: ispH (ANTHELSMS3_00140, A0A222DY60)
  dimethylallyl diphosphate + 2 oxidized [2Fe-2S]-[ferredoxin] + H2O = (2E)-4-hydroxy-3-methylbut-2-enyl diphosphate + 2 reduced [2Fe-2S]-[ferredoxin] + 2 H(+) [RHEA:24825]
  isopentenyl diphosphate + 2 oxidized [2Fe-2S]-[ferredoxin] + H2O = (2E)-4-hydroxy-3-methylbut-2-enyl diphosphate + 2 reduced [2Fe-2S]-[ferredoxin] + 2 H(+) [RHEA:24488]

Sub-pathway: dimethylallyl diphosphate from isopentenyl diphosphate
Step 1 of 1: isopentenyl-diphosphate Delta-isomerase (EC 5.3.3.2). Genes: idi (ANTHELSMS3_01169, A0A222E106)
  isopentenyl diphosphate = dimethylallyl diphosphate [RHEA:23284]
